# Multi-process regulation > UPR (Unfolded Protein Response) signalling > IRE1-bZIP60 pathway

Organism: Acer truncatum
Source: MapMan bin assignment (PLAZA 5.0)

Multi-process regulation > UPR (Unfolded Protein Response) signalling > IRE1-bZIP60 pathway > bifunctional protein kinase and ribonuclease (IRE1) (2):
Atru.chr3.24 Atru.chr13.94

Multi-process regulation > UPR (Unfolded Protein Response) signalling > IRE1-bZIP60 pathway > transcription factor (bZIP60) (1):
- Atru.chr13.34

Multi-process regulation > UPR (Unfolded Protein Response) signalling > IRE1-bZIP60 pathway > regulatory mediator (SVB) (8):
- Atru.chr10.1236
- Atru.chr2.241
- Atru.chr9.1886
- Atru.chr2.267
- Atru.chr6.2802
- Atru.chr2.3892
- Atru.chr10.1673
- Atru.chr4.3113

Identifier: 27.11.1
Parent bin: Multi-process regulation > UPR (Unfolded Protein Response) signalling
Child terms with annotated genes: Multi-process regulation > UPR (Unfolded Protein Response) signalling > IRE1-bZIP60 pathway > bifunctional protein kinase and ribonuclease (IRE1) (2); Multi-process regulation > UPR (Unfolded Protein Response) signalling > IRE1-bZIP60 pathway > transcription factor (bZIP60) (1); Multi-process regulation > UPR (Unfolded Protein Response) signalling > IRE1-bZIP60 pathway > regulatory mediator (SVB) (8)
